Malonyl-CoA biosynthesis in Myripristis murdjan

Class: Lipid metabolism. Proteins placed by automatic annotation (unreviewed entries).

Other members. Genes: acacb (A0A667YI67), acaca (A0A668AI37)
